Organism: Ovis aries

Ligands in cell-cell communication lists:
- GZMB: listed by ConnectomeDB2025; inferred from the human pair; PMID 11665980

Receptor: CHRM3